A KEGG organism pathway
Organism: Allobosea sp. Tri-49 (Prokaryotes > Bacteria > Alphaproteobacteria > Allobosea)
The steps and any description are KEGG's general ones. This genome's genes are matched to them by orthology.

Reaction sequence 1 (genes listed for only part of it)
Step 1: L-Tryptophan => L-Formylkynurenine. L-Tryptophan + Oxygen <=> L-Formylkynurenine (R00678, EC 1.13.11.11). Catalysed by tryptophan 2,3-dioxygenase: BLM15_13945.
Step 2: L-Formylkynurenine => L-Kynurenine. Reaction R01959. No gene is listed for this step.
Step 3: L-Kynurenine => 3-Hydroxy-L-kynurenine. Reaction R01960. No gene is listed for this step.
Step 4: 3-Hydroxy-L-kynurenine => 3-Hydroxyanthranilate. Reaction R02668. No gene is listed for this step.
Step 5: 3-Hydroxyanthranilate => 2-Amino-3-carboxymuconate semialdehyde. 3-Hydroxyanthranilate + Oxygen <=> 2-Amino-3-carboxymuconate semialdehyde (R02665, EC 1.13.11.6). Catalysed by 3-hydroxyanthranilate 3,4-dioxygenase: BLM15_24280.
Step 6: 2-Amino-3-carboxymuconate semialdehyde => 2-Aminomuconate semialdehyde. 2-Amino-3-carboxymuconate semialdehyde <=> 2-Aminomuconate semialdehyde + CO2 (R04323, EC 4.1.1.45). Catalysed by aminocarboxymuconate-semialdehyde decarboxylase: BLM15_25760.
Step 7: 2-Aminomuconate semialdehyde => 2-Aminomuconate. 2-Aminomuconate semialdehyde + NAD+ + H2O <=> 2-Aminomuconate + H+ + NADH (R03889, EC 1.2.1.32). Catalysed by aminomuconate-semialdehyde/2-hydroxymuconate-6-semialdehyde dehydrogenase: BLM15_28155.

Further reactions
* 3-Hydroxyanthranilate => Cinnavalininate. 2 3-Hydroxyanthranilate + 4 Oxygen <=> Cinnavalininate + 2 Superoxide + 2 Hydrogen peroxide + 2 H+ (R02670, EC 1.11.1.21). Catalysed by catalase-peroxidase: BLM15_02590.
* Indole-3-acetaldehyde => Indole-3-acetate. Indole-3-acetaldehyde + NAD+ + H2O <=> Indole-3-acetate + NADH + H+ (R02678, EC 1.2.1.3). Catalysed by aldehyde dehydrogenase (NAD+): BLM15_09405, BLM15_11325, BLM15_13615, BLM15_16950.
* (Indol-3-yl)acetamide => Indole-3-acetate. (Indol-3-yl)acetamide + H2O <=> Indole-3-acetate + Ammonia (R03096, EC 3.5.1.4). Catalysed by amidase: amiE (BLM15_04810), BLM15_15960, BLM15_22235, BLM15_22905, BLM15_23190, BLM15_24730.
* 3-Indoleacetonitrile => (Indol-3-yl)acetamide. (Indol-3-yl)acetamide <=> 3-Indoleacetonitrile + H2O (R04020, EC 4.2.1.84). Catalysed by nitrile hydratase subunit alpha: BLM15_22230; nitrile hydratase subunit beta: BLM15_22225.
* 3-Hydroxykynurenamine => 4,8-Dihydroxyquinoline. 3-Hydroxykynurenamine + Oxygen <=> 4,8-Dihydroxyquinoline + Ammonia + Hydrogen peroxide (R04907, EC 1.4.3.4). Catalysed by monoamine oxidase: BLM15_02760.
* 2-Oxoadipate => Glutaryl-CoA. 2-Oxoadipate + CoA + NAD+ <=> Glutaryl-CoA + CO2 + NADH + H+ (R01933, EC 1.2.1.-). Catalysed by dihydrolipoyl dehydrogenase: BLM15_06505, BLM15_22910, BLM15_26810; 2-oxoglutarate dehydrogenase E2 component (dihydrolipoamide succinyltransferase): BLM15_26795.
* Glutaryl-CoA => Crotonoyl-CoA. Glutaryl-CoA + Electron-transferring flavoprotein <=> Crotonoyl-CoA + Reduced electron-transferring flavoprotein + CO2 (R02488, EC 1.3.8.6). Catalysed by glutaryl-CoA dehydrogenase: BLM15_15865.
* Crotonoyl-CoA => (S)-3-Hydroxybutanoyl-CoA. (S)-3-Hydroxybutanoyl-CoA <=> Crotonoyl-CoA + H2O (R03026, EC 4.2.1.17). Catalysed by enoyl-CoA hydratase: BLM15_20820; 3-hydroxyacyl-CoA dehydrogenase / enoyl-CoA hydratase / 3-hydroxybutyryl-CoA epimerase: BLM15_15155.
* (S)-3-Hydroxybutanoyl-CoA => Acetoacetyl-CoA. (S)-3-Hydroxybutanoyl-CoA + NAD+ <=> Acetoacetyl-CoA + NADH + H+ (R01975, EC 1.1.1.35). Catalysed by 3-hydroxyacyl-CoA dehydrogenase / enoyl-CoA hydratase / 3-hydroxybutyryl-CoA epimerase: BLM15_15155.
* Acetoacetyl-CoA => Acetyl-CoA. 2 Acetyl-CoA <=> CoA + Acetoacetyl-CoA (R00238, EC 2.3.1.9). Catalysed by acetyl-CoA C-acetyltransferase: BLM15_09370, BLM15_09480, BLM15_15160, BLM15_17815, BLM15_23465, BLM15_27780.
* 5-Hydroxykynurenamine => 4,6-Dihydroxyquinoline. 5-Hydroxykynurenamine + H2O + Oxygen <=> 4,6-Dihydroxyquinoline + Ammonia + Hydrogen peroxide + H2O (R04908, EC 1.4.3.4). Catalysed by monoamine oxidase: BLM15_02760.
* Serotonin => 5-Hydroxyindoleacetaldehyde. Serotonin + H2O + Oxygen <=> 5-Hydroxyindoleacetaldehyde + Ammonia + Hydrogen peroxide (R02908, EC 1.4.3.4). Catalysed by monoamine oxidase: BLM15_02760.
* 5-Hydroxyindoleacetaldehyde => 5-Hydroxyindoleacetate. 5-Hydroxyindoleacetaldehyde + NAD+ + H2O <=> 5-Hydroxyindoleacetate + H+ + NADH (R04903, EC 1.2.1.3). Catalysed by aldehyde dehydrogenase (NAD+): BLM15_09405, BLM15_11325, BLM15_13615, BLM15_16950.
* Tryptamine => Indole-3-acetaldehyde. Tryptamine + H2O + Oxygen <=> Indole-3-acetaldehyde + Ammonia + Hydrogen peroxide (R02173, EC 1.4.3.4). Catalysed by monoamine oxidase: BLM15_02760.

This pathway is Tryptophan metabolism - Allobosea sp. Tri-49.
KEGG pathway boi00380
Class: Metabolism > Amino acid metabolism
